tRNA modification in Salinimonas sediminis N102

Genome GCF_003429285.1 (Gammaproteobacteria); 42 of 67 orthologous groups present.

- DusA, tRNA-dihydrouridine synthase (COG0042; EC 1.3.1.91): D0Y50_RS00815 (WP_108567764.1, 332 aa), D0Y50_RS06275 (WP_108568535.1, 316 aa), D0Y50_RS16035 (WP_117317911.1, 345 aa)
  (1) 5,6-dihydrouridine(20) in tRNA + NADP(+) = uridine(20) in tRNA + NADPH + H(+). (2) 5,6-dihydrouridine(20) in tRNA + NAD(+) = uridine(20) in tRNA + NADH + H(+)
- MiaA, tRNA A37 N6-isopentenylltransferase MiaA (COG0324; EC 2.5.1.75): D0Y50_RS17650 (WP_117318840.1, 311 aa)
  adenosine(37) in tRNA + dimethylallyl diphosphate = N(6)-dimethylallyladenosine(37) in tRNA + diphosphate
- MiaB, tRNA A37 methylthiotransferase MiaB (COG0621; EC 2.8.4.3): D0Y50_RS06755 (WP_117318656.1, 478 aa), D0Y50_RS08885 (WP_117316527.1, 486 aa)
  N(6)-dimethylallyladenosine(37) in tRNA + (sulfur carrier)-SH + AH2 + 2 S-adenosyl-L-methionine = 2-methylsulfanyl-N(6)-dimethylallyladenosine(37) in tRNA + (sulfur carrier)-H + 5'-deoxyadenosine + L-methionine + A + S-adenosyl-L-homocysteine + 2 H(+)
- MiaE, tRNA isopentenyl-2-thiomethyl-A37 hydroxylase MiaE (COG4445): D0Y50_RS12250 (WP_108568268.1, 261 aa)
- TsaB, tRNA A37 threonylcarbamoyladenosine modification protein TsaB (COG1214): D0Y50_RS12460 (WP_108568304.1, 226 aa)
- TsaC, tRNA A37 threonylcarbamoyladenosine synthetase subunit TsaC/SUA5/YrdC (COG0009; EC 2.7.7.87): D0Y50_RS06440 (WP_108568506.1, 206 aa), D0Y50_RS19265 (WP_117318546.1, 187 aa)
  L-threonine + hydrogencarbonate + ATP = L-threonylcarbamoyladenylate + diphosphate + H2O
- TsaD, tRNA A37 threonylcarbamoyltransferase TsaD (COG0533; EC 2.3.1.234): D0Y50_RS02865 (WP_108565485.1, 337 aa)
  L-threonylcarbamoyladenylate + adenosine(37) in tRNA = N(6)-L-threonylcarbamoyladenosine(37) in tRNA + AMP + H(+)
- TsaE, tRNA A37 threonylcarbamoyladenosine biosynthesis protein TsaE (COG0802): D0Y50_RS17665 (WP_117318245.1, 159 aa)
- TcdA, tRNA A37 threonylcarbamoyladenosine dehydratase (COG1179): D0Y50_RS08905 (WP_117316530.1, 257 aa), D0Y50_RS13780 (WP_117317415.1, 285 aa)
- Bud32, tRNA A37 threonylcarbamoyltransferase component Bud32 (COG3642): D0Y50_RS19110 (WP_117318520.1, 241 aa)
- TrmB, tRNA G46 N7-methylase TrmB (COG0220; EC 2.1.1.33): D0Y50_RS17355 (WP_117318194.1, 226 aa), D0Y50_RS18120 (WP_108566841.1, 239 aa)
  guanosine(46) in tRNA + S-adenosyl-L-methionine = N(7)-methylguanosine(46) in tRNA + S-adenosyl-L-homocysteine
- TrmD, tRNA G37 N-methylase TrmD (COG0336; EC 2.1.1.228): D0Y50_RS05765 (WP_108566547.1, 253 aa)
  guanosine(37) in tRNA + S-adenosyl-L-methionine = N(1)-methylguanosine(37) in tRNA + S-adenosyl-L-homocysteine + H(+)
- MnmA, tRNA U34 2-thiouridine synthase MnmA/TrmU, contains the PP-loop ATPase domain (COG0482; EC 2.8.1.13): D0Y50_RS11065 (WP_117316987.1, 379 aa)
  S-sulfanyl-L-cysteinyl-[protein] + uridine(34) in tRNA + AH2 + ATP = 2-thiouridine(34) in tRNA + L-cysteinyl-[protein] + A + AMP + diphosphate + H(+)
- MnmC, tRNA U34 5-methylaminomethyl-2-thiouridine-forming methyltransferase MnmC (COG4121; EC 2.1.1.61): D0Y50_RS12320 (WP_117317224.1, 681 aa)
  5-aminomethyl-2-thiouridine(34) in tRNA + S-adenosyl-L-methionine = 5-methylaminomethyl-2-thiouridine(34) in tRNA + S-adenosyl-L-homocysteine + H(+)
- MnmE, tRNA U34 5-carboxymethylaminomethyl modifying GTPase MnmE/TrmE (COG0486): D0Y50_RS00035 (WP_117314865.1, 462 aa)
- MnmG, tRNA U34 5-carboxymethylaminomethyl modifying enzyme MnmG/GidA (COG0445): D0Y50_RS00055 (WP_108568575.1, 633 aa)
- PcnB, tRNA nucleotidyltransferase/poly(A) polymerase (COG0617; EC 2.7.7.72): D0Y50_RS03945 (WP_117315627.1, 372 aa), D0Y50_RS17325 (WP_108568933.1, 435 aa)
  a tRNA precursor + 2 CTP + ATP = a tRNA with a 3' CCA end + 3 diphosphate
- QueA, S-adenosylmethionine:tRNA-ribosyltransferase-isomerase (queuine synthetase) (COG0809; EC 2.4.99.17): D0Y50_RS13660 (WP_117317402.1, 344 aa)
  7-aminomethyl-7-carbaguanosine(34) in tRNA + S-adenosyl-L-methionine = epoxyqueuosine(34) in tRNA + adenine + L-methionine + 2 H(+)
- QueC, 7-cyano-7-deazaguanine synthase (queuosine biosynthesis) (COG0603; EC 6.3.4.20): D0Y50_RS05530 (WP_108566501.1, 219 aa)
  7-carboxy-7-carbaguanine + NH4(+) + 2 ATP = 7-cyano-7-carbaguanine + 2 AMP + 2 diphosphate + 2 H(+)
- QueD, 6-pyruvoyl-tetrahydropterin synthase (COG0720; EC 4.1.2.50): D0Y50_RS09195 (WP_108567991.1, 294 aa)
  7,8-dihydroneopterin 3'-triphosphate + H2O = 6-carboxy-5,6,7,8-tetrahydropterin + triphosphate + acetaldehyde + 2 H(+)
- QueE, 7-carboxy-7-deazaguanine synthase NrdG/QueE (COG0602; EC:4.3.99.3): D0Y50_RS05535 (WP_117315890.1, 226 aa)
  6-carboxy-5,6,7,8-tetrahydropterin + H(+) = 7-carboxy-7-carbaguanine + NH4(+)
- QueFC, NADPH-dependent 7-cyano-7-deazaguanine reductase QueF, C-terminal domain (COG0780; EC 1.7.1.13): D0Y50_RS04285 (WP_117315673.1, 279 aa)
  7-aminomethyl-7-carbaguanine + 2 NADP(+) = 7-cyano-7-carbaguanine + 2 NADPH + 3 H(+)
- QueG, Epoxyqueuosine reductase QueG (queuosine biosynthesis) (COG1600; EC 1.17.99.6): D0Y50_RS17675 (WP_108566788.1, 396 aa)
  epoxyqueuosine(34) in tRNA + AH2 = queuosine(34) in tRNA + A + H2O
- SpoU, tRNA G18 (ribose-2'-O)-methylase SpoU (COG0566; EC 2.1.1.34): D0Y50_RS08230 (WP_108566902.1, 245 aa), D0Y50_RS16800 (WP_117318116.1, 246 aa)
  guanosine(18) in tRNA + S-adenosyl-L-methionine = 2'-O-methylguanosine(18) in tRNA + S-adenosyl-L-homocysteine + H(+)
- TadA, tRNA(Arg) A34 adenosine deaminase TadA (COG0590; EC 3.5.4.33): D0Y50_RS04455 (WP_108567904.1, 177 aa)
  adenosine(34) in tRNA + H2O + H(+) = inosine(34) in tRNA + NH4(+)
- RluF, tRNA(Tyr)-35 pseudouridylate synthase RluF (COG1187): D0Y50_RS06455 (WP_117316042.1, 287 aa), D0Y50_RS11060 (WP_108567222.1, 183 aa), D0Y50_RS12115 (WP_117317183.1, 334 aa)
- Tgt, Queuine/archaeosine tRNA-ribosyltransferase (COG0343; EC 2.4.2.29): D0Y50_RS13655 (WP_108565962.1, 370 aa)
  7-aminomethyl-7-carbaguanine + guanosine(34) in tRNA = 7-aminomethyl-7-carbaguanosine(34) in tRNA + guanine
- TilS, tRNA(Ile)-lysidine synthase TilS/MesJ or tRNA-C32 2-thiocytidine synthase TtcA (COG0037; EC 6.3.4.19;EC 2.8.1.-): D0Y50_RS04435 (WP_117315695.1, 432 aa), D0Y50_RS09790 (WP_108568105.1, 314 aa)
  cytidine(34) in tRNA(Ile2) + L-lysine + ATP = lysidine(34) in tRNA(Ile2) + AMP + diphosphate + H(+)
- TmcA, tRNA(Met) C34 N-acetyltransferase TmcA (COG1444; EC 2.3.1.193): D0Y50_RS05195 (WP_117315820.1, 696 aa)
  cytidine(34) in elongator tRNA(Met) + acetyl-CoA + ATP + H2O = N(4)-acetylcytidine(34) in elongator tRNA(Met) + ADP + phosphate + CoA + H(+)
- Trm4, tRNA-C34 or C48 C5-methylase Trm4/Trm9 (COG0144; EC:2.1.1.229;EC 2.1.1.-): D0Y50_RS19300 (WP_117318552.1, 437 aa)
  5-(carboxymethyl)uridine(34) in tRNA + S-adenosyl-L-methionine = 5-(2-methoxy-2-oxoethyl)uridine(34) in tRNA + S-adenosyl-L-homocysteine
- Trm7, tRNA-C32/G34 (ribose-2'-O)-methylase Trm7 (COG0293; EC 2.1.1.205): D0Y50_RS08660 (WP_108566973.1, 209 aa)
  cytidine(32)/guanosine(34) in tRNA + 2 S-adenosyl-L-methionine = 2'-O-methylcytidine(32)/2'-O-methylguanosine(34) in tRNA + 2 S-adenosyl-L-homocysteine + 2 H(+)
- TrmA, tRNA/tmRNA/rRNA uracil-C5-methylase, TrmA/RlmC/RlmD family (COG2265; EC 2.1.1.35;EC 2.1.1.189;EC 2.1.1.190): D0Y50_RS03145 (WP_117315458.1, 451 aa), D0Y50_RS15945 (WP_108568454.1, 364 aa)
  uridine(54) in tRNA + S-adenosyl-L-methionine = 5-methyluridine(54) in tRNA + S-adenosyl-L-homocysteine + H(+); uridine(747) in 23S rRNA + S-adenosyl-L-methionine = 5-methyluridine(747) in 23S rRNA + S-adenosyl-L-homocysteine + H(+); uridine(1939) in 23S rRNA + S-adenosyl-L-methionine = 5-methyluridine(1939) in 23S rRNA + S-adenosyl-L-homocysteine + H(+)
- TrmJ, tRNA-C32,U32 (ribose-2'-O)-methylase TrmJ or a related methyltransferase (COG0565; EC 2.1.1.200): D0Y50_RS13630 (WP_108565966.1, 239 aa)
  (1) cytidine(32) in tRNA + S-adenosyl-L-methionine = 2'-O-methylcytidine(32) in tRNA + S-adenosyl-L-homocysteine + H(+). (2) uridine(32) in tRNA + S-adenosyl-L-methionine = 2'-O-methyluridine(32) in tRNA + S-adenosyl-L-homocysteine + H(+)
- CmoM, tRNA-U34 5-carboxymethoxyuridine methylase CmoM (COG2227; EC:2.1.1.-): D0Y50_RS09125 (WP_117316571.1, 254 aa), D0Y50_RS17595 (WP_108566802.1, 252 aa), D0Y50_RS19340 (WP_108568619.1, 221 aa)
- TapT, tRNA-U47 aminocarboxypropyltransferase TapT (COG1187; EC:2.5.1.25): D0Y50_RS06455 (WP_117316042.1, 287 aa), D0Y50_RS11060 (WP_108567222.1, 183 aa), D0Y50_RS12115 (WP_117317183.1, 334 aa)
  a uridine in tRNA + S-adenosyl-L-methionine = a 3-[(3S)-3-amino-3-carboxypropyl]uridine in tRNA + S-methyl-5'-thioadenosine + H(+)
- TrmL, tRNA(Leu) C34 or U34 (ribose-2'-O)-methylase TrmL, contains SPOUT domain (COG0219; EC 2.1.1.207): D0Y50_RS01825 (WP_108565666.1, 154 aa), D0Y50_RS09035 (WP_176582451.1, 174 aa)
  (1) cytidine(34) in tRNA + S-adenosyl-L-methionine = 2'-O-methylcytidine(34) in tRNA + S-adenosyl-L-homocysteine + H(+). (2) 5-carboxymethylaminomethyluridine(34) in tRNA(Leu) + S-adenosyl-L-methionine = 5-carboxymethylaminomethyl-2'-O-methyluridine(34) in tRNA(Leu) + S-adenosyl-L-homocysteine + H(+)
- TrmN6, tRNA1(Val) A37 N6-methylase TrmN6 (COG4123; EC 2.1.1.223): D0Y50_RS16205 (WP_170145534.1, 224 aa)
  adenosine(37) in tRNA1(Val) + S-adenosyl-L-methionine = N(6)-methyladenosine(37) in tRNA1(Val) + S-adenosyl-L-homocysteine + H(+)
- TrmO, tRNA (Thr-GGU) A37 N6-methylase (COG1720; EC 2.1.1.-): D0Y50_RS13365 (WP_108566009.1, 239 aa)
- Trm14, tRNA-G6 N2-methylase Trm14 (COG0116; EC 2.1.1.256): D0Y50_RS09475 (WP_117316640.1, 698 aa)
  guanosine(6) in tRNA + S-adenosyl-L-methionine = N(2)-methylguanosine(6) in tRNA + S-adenosyl-L-homocysteine + H(+)
- TruA, tRNA-U38,U39,U40 pseudouridine synthase TruA (COG0101; EC 5.4.99.12): D0Y50_RS12285 (WP_108568274.1, 263 aa)
  uridine(38/39/40) in tRNA = pseudouridine(38/39/40) in tRNA
- TruB, tRNA-U55 pseudouridine synthase TruB (COG0130; EC 5.4.99.25): D0Y50_RS11405 (WP_108567162.1, 324 aa)
  uridine(55) in tRNA = pseudouridine(55) in tRNA
- TruD, tRNA(Glu) U13 pseudouridine synthase TruD (COG0585; EC 5.4.99.27): D0Y50_RS02370 (WP_108565574.1, 355 aa)
  uridine(13) in tRNA = pseudouridine(13) in tRNA
Not found in this genome: Pcc1 (COG2892), Trm11 (COG1041), CCA1 (COG1746), Cgi121 (COG1617), Gcd14 (COG2519), Pus10 (COG1258), SEN2 (COG1676), SelU (COG2603), Tan1 (COG1818), Thg1 (COG4021), TiaS (COG1571), TmcAL (COG1323), Trl1 (COG5324), Trm5 (COG2520), TrmFO (COG1206), Dcm (COG0270), CmoB (COG0500), TrmK (COG2384), TrmR (COG4122), TrmY (COG1901), Trm1 (COG1867), Trm10 (COG2419), Tyw1 (COG0731), Tyw3 (COG1590),  (COG2117)
